A KEGG organism pathway
Organism: Bordetella sp. H567 (Prokaryotes > Bacteria > Betaproteobacteria > Bordetella)
Genes are placed on KEGG's reference pathway by orthology. The organism may not use every step.

## Reactions
* L-Aspartate => 4-Phospho-L-aspartate. ATP + L-Aspartate <=> ADP + 4-Phospho-L-aspartate (R00480, EC 2.7.2.4). Catalysed by aspartate kinase: AKI39_07015.
* Sulfate => Adenylyl sulfate. ATP + Sulfate <=> Diphosphate + Adenylyl sulfate (R00529, EC 2.7.7.4). Catalysed by sulfate adenylyltransferase subunit 1: AKI39_17030; sulfate adenylyltransferase subunit 2: AKI39_17035.
* Pyruvate + L-Aspartate 4-semialdehyde => (2S,4S)-4-Hydroxy-2,3,4,5-tetrahydrodipicolinate. L-Aspartate 4-semialdehyde + Pyruvate <=> (2S,4S)-4-Hydroxy-2,3,4,5-tetrahydrodipicolinate + H2O (R10147, EC 4.3.3.7). Catalysed by 4-hydroxy-tetrahydrodipicolinate synthase: AKI39_06795, AKI39_11810, AKI39_19020, AKI39_20575, AKI39_23825.
* (2S,4S)-4-Hydroxy-2,3,4,5-tetrahydrodipicolinate => 2,3,4,5-Tetrahydrodipicolinate. 2,3,4,5-Tetrahydrodipicolinate + NAD+ + H2O <=> (2S,4S)-4-Hydroxy-2,3,4,5-tetrahydrodipicolinate + NADH + H+ (R04198, EC 1.17.1.8). Catalysed by 4-hydroxy-tetrahydrodipicolinate reductase: AKI39_05675.
* (2S,4S)-4-Hydroxy-2,3,4,5-tetrahydrodipicolinate => 2,3,4,5-Tetrahydrodipicolinate. 2,3,4,5-Tetrahydrodipicolinate + NADP+ + H2O <=> (2S,4S)-4-Hydroxy-2,3,4,5-tetrahydrodipicolinate + NADPH + H+ (R04199, EC 1.17.1.8). Catalysed by 4-hydroxy-tetrahydrodipicolinate reductase: AKI39_05675.

## Other genes on the map
* AKI39_09075: aspartate-semialdehyde dehydrogenase [K00133; EC 1.2.1.11]
* AKI39_06355: dihydrodipicolinate synthase [K21062; EC 3.5.4.22]

This pathway is Monobactam biosynthesis - Bordetella sp. H567.
KEGG pathway boh00261
Class: Metabolism > Biosynthesis of other secondary metabolites

Monobactams are beta-lactam antibiotics containing a monocyclic beta-lactam nucleus, which is structurally different from penicillin and cephalosporin core structures with another fused ring. This diagram shows biosynthesis of nocardicin A, a naturally occurring monobactam, via the pentapeptide formed by condensation of L-4-hydroxyphenylglycine (L-pHPG), L-arginine and L-serine. Other naturally occurring monobactams are also shown but the biosynthetic pathway is not yet fully characterized. Sulfazecin and other 3-aminomonobactamic acid derivatives are derived from serine or threonine, and tabtoxinine-beta-lactam is a phytotoxin. Aztreonam, a synthetic monobactam originally isolated as SQ 26,180 from Chromobacterium violaceum, is the first clinically used monobactam.
